Organism: Desulfosudis oleivorans Hxd3. Proteins placed by automatic annotation (unreviewed entries).

Sub-pathway: (S)-dihydroorotate from bicarbonate
Step 1 of 3: carbamoyl-phosphate synthase (glutamine-hydrolyzing) (EC 6.3.5.5); glutaminase (EC 3.5.1.2). Genes: carA (Dole_0120, A8ZSL7)
  hydrogencarbonate + L-glutamine + 2 ATP + H2O = carbamoyl phosphate + L-glutamate + 2 ADP + phosphate + 2 H(+) [RHEA:18633]
  L-glutamine + H2O = L-glutamate + NH4(+) [RHEA:15889]
Step 1 of 3: carbamoyl-phosphate synthase (glutamine-hydrolyzing) (EC 6.3.5.5); carbamoyl-phosphate synthase (ammonia) (EC 6.3.4.16). Genes: carB (Dole_0121, A8ZSL8), carB (Dole_1446, A8ZZ97)
  hydrogencarbonate + L-glutamine + 2 ATP + H2O = carbamoyl phosphate + L-glutamate + 2 ADP + phosphate + 2 H(+) [RHEA:18633]
  hydrogencarbonate + NH4(+) + 2 ATP = carbamoyl phosphate + 2 ADP + phosphate + 2 H(+) [RHEA:18029]
Step 3 of 3: dihydroorotase (EC 3.5.2.3). Genes: pyrC (Dole_0515, A8ZU13)
  (S)-dihydroorotate + H2O = N-carbamoyl-L-aspartate + H(+) [RHEA:24296]

Sub-pathway: UMP from orotate
Step 1 of 2: orotate phosphoribosyltransferase (EC 2.4.2.10). Genes: pyrE (Dole_3177, A9A061)
  orotidine 5'-phosphate + diphosphate = orotate + 5-phospho-alpha-D-ribose 1-diphosphate [RHEA:10380]

Not placed at a step:
Member. Genes: pyrD (Dole_1495, A8ZZE6)
  (S)-dihydroorotate + A = orotate + AH2 [RHEA:18073]
Other members. Genes: pyrK (Dole_0627, A8ZUM4)

Pathway: UMP biosynthesis via de novo pathway (pyrimidine metabolism) in Desulfosudis oleivorans Hxd3.
